LPS core biosynthesis in Flavobacterium endophyticum

Class: Bacterial outer membrane biogenesis. Proteins placed by automatic annotation (unreviewed entries).

Member: lipid IVA 3-deoxy-D-manno-octulosonic acid transferase (EC 2.4.99.12). Genes: CLV94_0924 (A0A495MKC2)
  lipid IVA (E. coli) + CMP-3-deoxy-beta-D-manno-octulosonate = alpha-Kdo-(2->6)-lipid IVA (E. coli) + CMP + H(+) [RHEA:28066]
